A KEGG organism pathway
Organism: Desulfatibacillum aliphaticivorans (Prokaryotes > Bacteria > Thermodesulfobacteriota > Desulfatibacillum)
Derived from the reference map by orthology, which does not show that the pathway is active here.

Reaction sequence 1:
1. Glycerone phosphate <=> D-Glyceraldehyde 3-phosphate. D-Glyceraldehyde 3-phosphate <=> Glycerone phosphate (R01015, EC 5.3.1.1). Catalysed by triosephosphate isomerase (TIM): Dalk_1354.
2. D-Glyceraldehyde 3-phosphate <=> 3-Phospho-D-glyceroyl phosphate. D-Glyceraldehyde 3-phosphate + Orthophosphate + NAD+ <=> 3-Phospho-D-glyceroyl phosphate + NADH + H+ (R01061, EC 1.2.1.12). Catalysed by glyceraldehyde 3-phosphate dehydrogenase (phosphorylating): Dalk_1355.
3. 3-Phospho-D-glyceroyl phosphate <=> 3-Phospho-D-glycerate. ATP + 3-Phospho-D-glycerate <=> ADP + 3-Phospho-D-glyceroyl phosphate (R01512, EC 2.7.2.3). Catalysed by phosphoglycerate kinase: Dalk_0244, Dalk_0617.
4. 3-Phospho-D-glycerate <=> 2-Phospho-D-glycerate. 2-Phospho-D-glycerate <=> 3-Phospho-D-glycerate (R01518, EC 5.4.2.12). Catalysed by 2,3-bisphosphoglycerate-independent phosphoglycerate mutase: Dalk_1714; 2,3-bisphosphoglycerate-independent phosphoglycerate mutase: Dalk_3060.
5. 2-Phospho-D-glycerate <=> Phosphoenolpyruvate. 2-Phospho-D-glycerate <=> Phosphoenolpyruvate + H2O (R00658, EC 4.2.1.11). Catalysed by enolase 1/2/3: Dalk_2764.
6. Phosphoenolpyruvate => Pyruvate. ATP + Pyruvate <=> ADP + Phosphoenolpyruvate (R00200, EC 2.7.1.40). Catalysed by pyruvate kinase: Dalk_3774.

Reaction sequence 2 (genes listed for only part of it):
1. alpha-D-Glucose => alpha-D-Glucose 6-phosphate. Reaction R01786 or R02189 or R09085. No gene is listed for this step.
2. alpha-D-Glucose 6-phosphate <=> D-Fructose 6-phosphate (R13199, EC 5.3.1.9). Catalysed by glucose-6-phosphate isomerase: Dalk_1023.
3. D-Fructose 6-phosphate => D-Fructose 1,6-bisphosphate. ATP + D-Fructose 6-phosphate <=> ADP + D-Fructose 1,6-bisphosphate (R00756, EC 2.7.1.11). Catalysed by 6-phosphofructokinase 1: Dalk_3448; ATP-dependent phosphofructokinase / diphosphate-dependent phosphofructokinase: Dalk_1022.
4. D-Fructose 1,6-bisphosphate <=> Glycerone phosphate + D-Glyceraldehyde 3-phosphate (R01068, EC 4.1.2.13). Catalysed by fructose-bisphosphate aldolase, class II: Dalk_5159; fructose-bisphosphate aldolase / 2-amino-3,7-dideoxy-D-threo-hept-6-ulosonate synthase: Dalk_1758, Dalk_5262.
5. Glycerone phosphate <=> D-Glyceraldehyde 3-phosphate. Reaction R01015 (Dalk_1354), as in step 1 of reaction sequence 1.
6. D-Glyceraldehyde 3-phosphate <=> 3-Phospho-D-glyceroyl phosphate. Reaction R01061 (Dalk_1355), as in step 2 of reaction sequence 1.
7. 3-Phospho-D-glyceroyl phosphate <=> 3-Phospho-D-glycerate. Reaction R01512 (Dalk_0244, Dalk_0617), as in step 3 of reaction sequence 1.
8. 3-Phospho-D-glycerate <=> 2-Phospho-D-glycerate. Reaction R01518 (Dalk_1714, Dalk_3060), as in step 4 of reaction sequence 1.
9. 2-Phospho-D-glycerate <=> Phosphoenolpyruvate. Reaction R00658 (Dalk_2764), as in step 5 of reaction sequence 1.
10. Phosphoenolpyruvate => Pyruvate. Reaction R00200 (Dalk_3774), as in step 6 of reaction sequence 1.

Further reactions:
  Oxaloacetate => Phosphoenolpyruvate. ATP + Oxaloacetate <=> ADP + Phosphoenolpyruvate + CO2 (R00341, EC 4.1.1.49). Catalysed by phosphoenolpyruvate carboxykinase (ATP): Dalk_2228.
  Pyruvate <=> Acetyl-CoA. 2 Reduced ferredoxin + Acetyl-CoA + CO2 + 2 H+ <=> 2 Oxidized ferredoxin + Pyruvate + CoA (R01196, EC 1.2.7.1, 1.2.7.11). Catalysed by 2-oxoglutarate/2-oxoacid ferredoxin oxidoreductase subunit alpha: Dalk_1629, Dalk_2231, Dalk_2713; 2-oxoglutarate/2-oxoacid ferredoxin oxidoreductase subunit beta: Dalk_1628, Dalk_2232, Dalk_2712; pyruvate-ferredoxin/flavodoxin oxidoreductase: Dalk_4144.
  alpha-D-Glucose 6-phosphate <=> beta-D-Glucose 6-phosphate (R02739, EC 5.3.1.9). Catalysed by glucose-6-phosphate isomerase: Dalk_1023.
  alpha-D-Glucose 6-phosphate <=> beta-D-Fructose 6-phosphate (R02740, EC 5.3.1.9). Catalysed by glucose-6-phosphate isomerase: Dalk_1023.
  D-Fructose 6-phosphate <=> D-Fructose 1,6-bisphosphate. Diphosphate + D-Fructose 6-phosphate <=> Orthophosphate + D-Fructose 1,6-bisphosphate (R00764, EC 2.7.1.90). Catalysed by diphosphate-dependent phosphofructokinase: Dalk_5211; ATP-dependent phosphofructokinase / diphosphate-dependent phosphofructokinase: Dalk_1022.
  Pyruvate <=> Phosphoenolpyruvate. ATP + Pyruvate + Orthophosphate <=> AMP + Phosphoenolpyruvate + Diphosphate (R00206, EC 2.7.9.1). Catalysed by pyruvate, orthophosphate dikinase: Dalk_5219.
  Acetyl-CoA => Acetate. ATP + Acetate + CoA <=> ADP + Acetyl-CoA + Orthophosphate (R00229, EC 6.2.1.13). Catalysed by acetate---CoA ligase (ADP-forming) subunit alpha: Dalk_1142, Dalk_3032, Dalk_4685; acetate---CoA ligase (ADP-forming) subunit beta: Dalk_0307; acetate---CoA ligase (ADP-forming): Dalk_1024.
  Acetate => Acetyl-CoA. ATP + Acetate + CoA <=> AMP + Diphosphate + Acetyl-CoA (R00235, EC 6.2.1.1). Catalysed by acetyl-CoA synthetase: Dalk_2329.
  Acetaldehyde <=> Acetate. Acetaldehyde + NAD+ + H2O <=> Acetate + NADH + H+ (R00710, EC 1.2.1.3). Catalysed by aldehyde dehydrogenase (NAD+): Dalk_3586.
  D-Glucose 1-phosphate <=> alpha-D-Glucose 6-phosphate (R00959, EC 5.4.2.2). Catalysed by phosphoglucomutase: Dalk_1968; phosphomannomutase / phosphoglucomutase: Dalk_2389.

This pathway is Glycolysis / Gluconeogenesis - Desulfatibacillum aliphaticivorans.
KEGG pathway dal00010
Class: Metabolism > Carbohydrate metabolism

Modules complete in this genome:
  Glycolysis, core module involving three-carbon compounds (M00002)
  Pyruvate oxidation, pyruvate => acetyl-CoA (M00307)
